Pathway: Sphingolipid metabolism - Pyxicephalus adspersus (African bullfrog)
KEGG pathway pads00600
Organism: Pyxicephalus adspersus (African bullfrog) (Eukaryotes > Animals > Amphibians > Anura)
Genes are placed on KEGG's reference pathway by orthology. The organism may not use every step.
Only part of this genome's gene assignments is listed here.
Class: Metabolism > Lipid metabolism

Sphingosine biosynthesis (module M00099, complete in this genome)
Step 1: Palmitoyl-CoA => 3-Dehydrosphinganine. Palmitoyl-CoA + L-Serine <=> 3-Dehydrosphinganine + CoA + CO2 (R01281, EC 2.3.1.50). Catalysed by serine palmitoyltransferase: 140329378, 140329887, SPTLC1 (140333391), SPTLC2 (140342278).
Step 2: 3-Dehydrosphinganine => Sphinganine. Sphinganine + NADP+ <=> 3-Dehydrosphinganine + NADPH + H+ (R02978, EC 1.1.1.102). Catalysed by 3-dehydrosphinganine reductase: KDSR (140331088).
Step 3: Sphinganine => Dihydroceramide. Acyl-CoA + Sphinganine <=> CoA + Dihydroceramide (R06517, EC 2.3.1.291, 2.3.1.297, 2.3.1.298, 2.3.1.299). Catalysed by sphingoid base N-stearoyltransferase: CERS1 (140326234); sphingoid base N-palmitoyltransferase: CERS5 (140325334), CERS6 (140336036); very-long-chain ceramide synthase: 140326540, CERS2 (140342173); very-long-chain ceramide synthase / ultra-long-chain ceramide synthase: CERS3 (140324613).
Step 4: Dihydroceramide => N-Acylsphingosine. Dihydroceramide + 2 Ferrocytochrome b5 + Oxygen + 2 H+ <=> N-Acylsphingosine + 2 Ferricytochrome b5 + 2 H2O (R06519, EC 1.14.19.17). Catalysed by sphingolipid 4-desaturase/C4-monooxygenase: DEGS1 (140329559), DEGS2 (140342295), 140343315.
Step 5: N-Acylsphingosine => Sphingosine. N-Acylsphingosine + H2O <=> Fatty acid + Sphingosine (R01494, EC 3.5.1.23). Catalysed by alkaline ceramidase: ACER2 (140326087), ACER1 (140326515); acid ceramidase: ASAH1 (140327030); neutral ceramidase: 140339472.

Lactosylceramide biosynthesis (module M00066, complete in this genome)
Step 1: N-Acylsphingosine => Glucosylceramide. UDP-glucose + N-Acylsphingosine <=> UDP + Glucosylceramide (R01497, EC 2.4.1.80). Catalysed by ceramide glucosyltransferase: UGCG (140326158).
Step 2: Glucosylceramide => Lactosylceramide. Glucosylceramide + UDP-alpha-D-galactose <=> Lactosylceramide + UDP (R03354, EC 2.4.1.274). Catalysed by beta-1,4-galactosyltransferase 6: B4GALT6 (140330818); beta-1,4-galactosyltransferase 5: B4GALT5 (140325424).

Sphingosine degradation (module M00100, complete in this genome)
Step 1: Sphingosine => Sphingosine 1-phosphate. Sphingosine + ATP <=> Sphingosine 1-phosphate + ADP (R01926, EC 2.7.1.91). Catalysed by sphingosine kinase: SPHK1 (140325820), SPHK2 (140341367).
Step 2: Sphingosine 1-phosphate => Ethanolamine phosphate. Sphingosine 1-phosphate <=> Ethanolamine phosphate + Hexadecenal (R06516, EC 4.1.2.27). Catalysed by sphinganine-1-phosphate aldolase: SGPL1 (140340023).

Sulfoglycolipids biosynthesis, ceramide/1-alkyl-2-acylglycerol => sulfatide/seminolipid (module M00067, complete in this genome)
Step 1: N-Acylsphingosine => Galactosylceramide. UDP-alpha-D-galactose + N-Acylsphingosine <=> UDP + Galactosylceramide (R01500, EC 2.4.1.47). Catalysed by ceramide galactosyltransferase: UGT8 (140326813).
Step 2: Galactosylceramide => Sulfatide. 3'-Phosphoadenylyl sulfate + Galactosylceramide <=> Adenosine 3',5'-bisphosphate + Sulfatide (R04017, EC 2.8.2.11). Catalysed by galactosylceramide sulfotransferase: GAL3ST1 (140333540).
Step 3: New starting compound: 1-Alkyl-2-acylglycerol => Galactosyl-1-alkyl-2-acylglycerol. 1-Alkyl-2-acylglycerol + UDP-alpha-D-galactose <=> Galactosyl-1-alkyl-2-acylglycerol + UDP (R10804, EC 2.4.1.47). Catalysed by ceramide galactosyltransferase: UGT8.
Step 4: Galactosyl-1-alkyl-2-acylglycerol => Seminolipid. 3'-Phosphoadenylyl sulfate + Galactosyl-1-alkyl-2-acylglycerol <=> Adenosine 3',5'-bisphosphate + Seminolipid (R10805, EC 2.8.2.11). Catalysed by galactosylceramide sulfotransferase: GAL3ST1.

Further reactions
  Dihydroceramide => Sphinganine. Dihydroceramide + H2O <=> Fatty acid + Sphinganine (R06518, EC 3.5.1.23). Catalysed by dihydroceramidase: ACER3 (140324114); acid ceramidase: ASAH1; neutral ceramidase: 140339472.
  Sphinganine => Sphinganine 1-phosphate. ATP + Sphinganine <=> ADP + Sphinganine 1-phosphate (R02976, EC 2.7.1.91). Catalysed by sphingosine kinase: SPHK1, SPHK2.
  Sphinganine 1-phosphate => Ethanolamine phosphate. Sphinganine 1-phosphate <=> Ethanolamine phosphate + Hexadecanal (R02464, EC 4.1.2.27). Catalysed by sphinganine-1-phosphate aldolase: SGPL1.
  Sphinganine 1-phosphate => Sphinganine. Sphinganine 1-phosphate + H2O <=> Sphinganine + Orthophosphate (R06520, EC 3.1.3.4). Catalysed by phospholipid phosphatase: 140322818, PLPP2 (140326285), PLPP1 (140334222), PLPP3 (140336335); sphingosine-1-phosphate phosphatase 1: SGPP1 (140342388); sphingosine-1-phosphate phosphotase 2: SGPP2 (140328342).
  Phytoceramide => Phytosphingosine. Phytoceramide + H2O <=> Fatty acid + Phytosphingosine (R06528, EC 3.5.1.23). Catalysed by acid ceramidase: ASAH1; neutral ceramidase: 140339472.
  N-Acylsphingosine => Ceramide 1-phosphate. ATP + N-Acylsphingosine <=> ADP + Ceramide 1-phosphate (R01495, EC 2.7.1.138). Catalysed by ceramide kinase: CERK (140324070), 140343725.
  Ceramide 1-phosphate => N-Acylsphingosine. Ceramide 1-phosphate + H2O <=> N-Acylsphingosine + Orthophosphate (R06522, EC 3.1.3.4). Catalysed by phospholipid phosphatase: 140322818, PLPP2, PLPP1, PLPP3; sphingosine-1-phosphate phosphatase 1: SGPP1; sphingosine-1-phosphate phosphotase 2: SGPP2.
  Galactosylceramide => N-Acylsphingosine. Galactosylceramide + H2O <=> D-Galactose + N-Acylsphingosine (R03617, EC 3.2.1.46). Catalysed by galactosylceramidase: GALC (140341795).
  Sphingomyelin => N-Acylsphingosine. Sphingomyelin + H2O <=> N-Acylsphingosine + Choline phosphate (R02541, EC 3.1.4.12). Catalysed by sphingomyelin phosphodiesterase 3: SMPD3 (140338605); sphingomyelin phosphodiesterase 4: SMPD4 (140333715); ectonucleotide pyrophosphatase/phosphodiesterase family member 7: ENPP7 (140325865), 140334608.
  N-Acylsphingosine <=> Sphingomyelin. N-Acylsphingosine + Phosphatidylcholine <=> Sphingomyelin + 1,2-Diacyl-sn-glycerol (R08969, EC 2.7.8.27). Catalysed by sphingomyelin synthase / ceramide phosphoethanolamine synthase / phosphatidylethanolamine phospholipase C: SGMS2 (140326782), SGMS1 (140340118).
  N-Acylsphingosine => Ceramide phosphoethanolamine. Phosphatidylethanolamine + N-Acylsphingosine <=> Ceramide phosphoethanolamine + 1,2-Diacyl-sn-glycerol (R13541, EC 2.7.8.48). Catalysed by sphingomyelin synthase / ceramide phosphoethanolamine synthase / phosphatidylethanolamine phospholipase C: SGMS2, SGMS1; ceramide phosphoethanolamine synthase / phosphatidylethanolamine phospholipase C: SAMD8 (140340144).
  Digalactosylceramide => Galactosylceramide. Digalactosylceramide + H2O <=> Galactosylceramide + D-Galactose (R04019, EC 3.2.1.22). Catalysed by alpha-galactosidase: 140344379.
  Sulfatide => Galactosylceramide. Sulfatide + H2O <=> Galactosylceramide + Sulfate (R04856, EC 3.1.6.8). Catalysed by arylsulfatase A: ARSA (140324269).
  Digalactosylceramide => Digalactosylceramide sulfate. 3'-Phosphoadenylyl sulfate + Digalactosylceramide <=> Adenosine 3',5'-bisphosphate + Digalactosylceramide sulfate (R05105, EC 2.8.2.11). Catalysed by galactosylceramide sulfotransferase: GAL3ST1.
  Sphingosine => N-Acylsphingosine. Acyl-CoA + Sphingosine <=> CoA + N-Acylsphingosine (R01496, EC 2.3.1.291, 2.3.1.297, 2.3.1.298, 2.3.1.299). Catalysed by sphingoid base N-stearoyltransferase: CERS1; sphingoid base N-palmitoyltransferase: CERS5, CERS6; very-long-chain ceramide synthase: 140326540, CERS2; very-long-chain ceramide synthase / ultra-long-chain ceramide synthase: CERS3.
  Sphingosine => Psychosine. UDP-alpha-D-galactose + Sphingosine <=> UDP + Psychosine (R01928, EC 2.4.1.47). Catalysed by ceramide galactosyltransferase: UGT8.
  Psychosine => Sphingosine. Psychosine + H2O <=> D-Galactose + Sphingosine (R13179, EC 3.2.1.46). Catalysed by galactosylceramidase: GALC.
  Glucosylceramide => N-Acylsphingosine. Glucosylceramide + H2O <=> D-Glucose + N-Acylsphingosine (R01498, EC 3.2.1.45). Catalysed by non-lysosomal glucosylceramidase: GBA2 (140332813).
  Lactosylceramide => Glucosylceramide. Lactosylceramide + H2O <=> Glucosylceramide + D-Galactose (R03355, EC 3.2.1.23). Catalysed by beta-galactosidase: GLB1 (140331238).
  Lactosylceramide => Lactosylceramide sulfate. 3'-Phosphoadenylyl sulfate + Lactosylceramide <=> Adenosine 3',5'-bisphosphate + Lactosylceramide sulfate (R12960, EC 2.8.2.11). Catalysed by galactosylceramide sulfotransferase: GAL3ST1.
  Lactosylceramide sulfate => Lactosylceramide. Lactosylceramide sulfate + H2O <=> Lactosylceramide + Sulfate (R12961, EC 3.1.6.8). Catalysed by arylsulfatase A: ARSA.
  Lactosylceramide sulfate => Gangliotriaosylceramide-II3 sulfate. UDP-N-acetyl-D-galactosamine + Lactosylceramide sulfate <=> UDP + Gangliotriaosylceramide-II3 sulfate (R12962, EC 2.4.1.92). Catalysed by (N-Acetylneuraminyl)-galactosylglucosylceramide N-acetylgalactosaminyltransferase: B4GALNT1 (140327992).
  Gangliotriaosylceramide-II3 sulfate => Lactosylceramide sulfate. Gangliotriaosylceramide-II3 sulfate + H2O <=> Lactosylceramide sulfate + N-Acetyl-D-galactosamine (R12963, EC 3.2.1.52). Catalysed by hexosaminidase: HEXB (140334129).
  Sphingosine 1-phosphate => Sphingosine. Sphingosine 1-phosphate + H2O <=> Sphingosine + Orthophosphate (R06521, EC 3.1.3.4). Catalysed by phospholipid phosphatase: 140322818, PLPP2, PLPP1, PLPP3; sphingosine-1-phosphate phosphatase 1: SGPP1; sphingosine-1-phosphate phosphotase 2: SGPP2.
  GM4 => Galactosylceramide. Galactosylceramide + N-Acetylneuraminate <=> GM4 + H2O (R04018, EC 3.2.1.18). Catalysed by sialidase-1: NEU1 (140343059).
  Globoside => alpha-D-Galactosyl-(1->4)-beta-D-galactosyl-(1->4)-beta-D-glucosyl-(1<->1)-ceramide. alpha-D-Galactosyl-(1->4)-beta-D-galactosyl-(1->4)-beta-D-glucosyl-(1<->1)-ceramide + N-Acetyl-D-galactosamine <=> Globoside + H2O (R04184, EC 3.2.1.52). Catalysed by hexosaminidase: HEXB.
  alpha-D-Galactosyl-(1->4)-beta-D-galactosyl-(1->4)-beta-D-glucosyl-(1<->1)-ceramide => Lactosylceramide. alpha-D-Galactosyl-(1->4)-beta-D-galactosyl-(1->4)-beta-D-glucosyl-(1<->1)-ceramide + H2O <=> D-Galactose + Lactosylceramide (R03618, EC 3.2.1.22). Catalysed by alpha-galactosidase: 140344379.
  D-Galactosyl-N-acetyl-D-galactosaminyl-(N-acetylneuraminyl)-D-galactosyl-D-glucosylceramide => N-Acetyl-D-galactosaminyl-(N-acetylneuraminyl)-D-galactosyl-D-glucosylceramide. D-Galactosyl-N-acetyl-D-galactosaminyl-(N-acetylneuraminyl)-D-galactosyl-D-glucosylceramide + H2O <=> N-Acetyl-D-galactosaminyl-(N-acetylneuraminyl)-D-galactosyl-D-glucosylceramide + D-Galactose (R04633, EC 3.2.1.23). Catalysed by beta-galactosidase: GLB1.
  N-Acetyl-D-galactosaminyl-(N-acetylneuraminyl)-D-galactosyl-D-glucosylceramide => GM3. N-Acetyl-D-galactosaminyl-(N-acetylneuraminyl)-D-galactosyl-D-glucosylceramide + H2O <=> GM3 + N-Acetyl-D-galactosamine (R04586, EC 3.2.1.52). Catalysed by hexosaminidase: HEXB.
  GM3 => Lactosylceramide. Lactosylceramide + N-Acetylneuraminate <=> GM3 + H2O (R03491, EC 3.2.1.18). Catalysed by sialidase-1: NEU1.
  GA1 => GA2. GA1 + H2O <=> GA2 + D-Galactose (R05112, EC 3.2.1.23). Catalysed by beta-galactosidase: GLB1.
  GA2 => Lactosylceramide. GA2 + H2O <=> Lactosylceramide + N-Acetyl-D-galactosamine (R03492, EC 3.2.1.52). Catalysed by hexosaminidase: HEXB.
  D-Glucosylsphingosine => Sphingosine. D-Glucosylsphingosine + H2O <=> D-Glucose + Sphingosine (R13178, EC 3.2.1.45). Catalysed by non-lysosomal glucosylceramidase: GBA2.

Other genes on the map
  PSAP (140339333): saposin [K12382]

Modules complete in this genome
  Lactosylceramide biosynthesis (M00066)
  Sphingosine biosynthesis (M00099)
  Sphingosine degradation (M00100)
  Sulfoglycolipids biosynthesis, ceramide/1-alkyl-2-acylglycerol => sulfatide/seminolipid (M00067)
  Ceramide biosynthesis (M00094)
